Organism: Rhinopomastus cyanomelas. Proteins placed by automatic annotation (unreviewed entries).

Sub-pathway: 5-amino-1-(5-phospho-D-ribosyl)imidazole from N(2)-formyl-N(1)-(5-phospho-D-ribosyl)glycinamide
Step 2 of 2: phosphoribosylformylglycinamidine cyclo-ligase (EC 6.3.3.1); phosphoribosylamine--glycine ligase (EC 6.3.4.13); phosphoribosylglycinamide formyltransferase 1 (EC 2.1.2.2). Genes: Gart (RHICYA_R09937, A0A7L1P391)
  2-formamido-N(1)-(5-O-phospho-beta-D-ribosyl)acetamidine + ATP = 5-amino-1-(5-phospho-beta-D-ribosyl)imidazole + ADP + phosphate + H(+) [RHEA:23032]
  5-phospho-beta-D-ribosylamine + glycine + ATP = N(1)-(5-phospho-beta-D-ribosyl)glycinamide + ADP + phosphate + H(+) [RHEA:17453]
  N(1)-(5-phospho-beta-D-ribosyl)glycinamide + (6R)-10-formyltetrahydrofolate = N(2)-formyl-N(1)-(5-phospho-beta-D-ribosyl)glycinamide + (6S)-5,6,7,8-tetrahydrofolate + H(+) [RHEA:15053]

Sub-pathway: 5-amino-1-(5-phospho-D-ribosyl)imidazole-4-carboxamide from 5-amino-1-(5-phospho-D-ribosyl)imidazole-4-carboxylate
Step 2 of 2: adenylosuccinate lyase (EC 4.3.2.2). Genes: Adsl (RHICYA_R01553, A0A7L1NM03)
  (2S)-2-[5-amino-1-(5-phospho-beta-D-ribosyl)imidazole-4-carboxamido]succinate = 5-amino-1-(5-phospho-beta-D-ribosyl)imidazole-4-carboxamide + fumarate [RHEA:23920]
  N(6)-(1,2-dicarboxyethyl)-AMP = fumarate + AMP [RHEA:16853]

Sub-pathway: IMP from 5-formamido-1-(5-phospho-D-ribosyl)imidazole-4-carboxamide
Step 1 of 1: IMP cyclohydrolase (EC 3.5.4.10); phosphoribosylaminoimidazolecarboxamide formyltransferase (EC 2.1.2.3). Genes: Atic (RHICYA_R05222, A0A7L1NYM1)
  IMP + H2O = 5-formamido-1-(5-phospho-D-ribosyl)imidazole-4-carboxamide [RHEA:18445]
  (6R)-10-formyltetrahydrofolate + 5-amino-1-(5-phospho-beta-D-ribosyl)imidazole-4-carboxamide = 5-formamido-1-(5-phospho-D-ribosyl)imidazole-4-carboxamide + (6S)-5,6,7,8-tetrahydrofolate [RHEA:22192]
  10-formyldihydrofolate + 5-amino-1-(5-phospho-beta-D-ribosyl)imidazole-4-carboxamide = 5-formamido-1-(5-phospho-D-ribosyl)imidazole-4-carboxamide + 7,8-dihydrofolate [RHEA:59144]

Sub-pathway: N(1)-(5-phospho-D-ribosyl)glycinamide from 5-phospho-alpha-D-ribose 1-diphosphate
Step 1 of 2: amidophosphoribosyltransferase (EC 2.4.2.14). Genes: Ppat (RHICYA_R00689, A0A7L1NFS5)
  5-phospho-beta-D-ribosylamine + L-glutamate + diphosphate = 5-phospho-alpha-D-ribose 1-diphosphate + L-glutamine + H2O [RHEA:14905]

Not placed at a step:
Other members. Genes: Airc (RHICYA_R08080, A0A7L1NHF2)

Pathway: IMP biosynthesis via de novo pathway (purine metabolism) in Rhinopomastus cyanomelas.
